Organism: Agromyces albus. Proteins placed by automatic annotation (unreviewed entries).

Sub-pathway: L-threonine from L-aspartate
Step 1 of 5: aspartate kinase (EC 2.7.2.4). Genes: ESP51_05115 (A0A4Q2L2D0)
  L-aspartate + ATP = 4-phospho-L-aspartate + ADP [RHEA:23776]
Step 2 of 5: aspartate-semialdehyde dehydrogenase (EC 1.2.1.11). Genes: asd (ESP51_05110, A0A4Q2L2C8)
  L-aspartate 4-semialdehyde + phosphate + NADP(+) = 4-phospho-L-aspartate + NADPH + H(+) [RHEA:24284]
Step 3 of 5: homoserine dehydrogenase (EC 1.1.1.3). Genes: ESP51_19315 (A0A4Q2KQX7), ESP51_10355 (A0A4Q2L1Z1)
  L-homoserine + NAD(+) = L-aspartate 4-semialdehyde + NADH + H(+) [RHEA:15757]
  L-homoserine + NADP(+) = L-aspartate 4-semialdehyde + NADPH + H(+) [RHEA:15761]
Step 4 of 5: homoserine kinase (EC 2.7.1.39). Genes: thrB (ESP51_19305, A0A4Q2KR75)
  L-homoserine + ATP = O-phospho-L-homoserine + ADP + H(+) [RHEA:13985]
Step 5 of 5: threonine synthase (EC 4.2.3.1). Genes: ESP51_19310 (A0A4Q2KNX9)
  O-phospho-L-homoserine + H2O = L-threonine + phosphate [RHEA:10840]

Pathway: L-threonine biosynthesis (amino-acid biosynthesis) in Agromyces albus.
